Nucleotides and nucleic acids in Pediococcus stilesii DSM 18001
Subsystem of EMBL GEMs Pediococcus stilesii DSM 18001, a genome-scale metabolic model of Pediococcus stilesii DSM 18001. It holds 8 reactions and 6 genes.
The model file names no subsystems; reactions are grouped by the subsystem or pathway that their identifiers have in BiGG, VMH, KEGG or MetaCyc, so a group may be only a fragment of its pathway.

1. Deoxycytidine kinase, EC 2.7.1.145, 2.7.1.213, 2.7.1.74
   ATP + Deoxycytidine → ADP + DCMP + H+  (cytosol)
   Genes: WP_057801959.1

2. NAD kinase  GTP, EC 2.7.1.23
   GTP + NAD+ → GDP + H+ + NADP+  (cytosol)
   Genes: WP_057802655.1

3. NAD kinase  dATP, EC 2.7.1.23
   DATP + NAD+ → DADP + H+ + NADP+  (cytosol)
   Genes: WP_057802655.1

4. NAD kinase  dGTP, EC 2.7.1.23
   DGTP + NAD+ → DGDP + H+ + NADP+  (cytosol)
   Genes: WP_057802655.1

5. NAD kinase  dCTP, EC 2.7.1.23
   DCTP + NAD+ → DCDP + H+ + NADP+  (cytosol)
   Genes: WP_057802655.1

6. NAD kinase  dTTP, EC 2.7.1.23
   DTTP + NAD+ → DTDP + H+ + NADP+  (cytosol)
   Genes: WP_057802655.1

7. Phosphoribosylformylglycinamidine synthase, EC 6.3.5.3
   ATP + N2-Formyl-N1-(5-phospho-D-ribosyl)glycinamide + L-Glutamine + H2O → ADP + 2-(Formamido)-N1-(5-phospho-D-ribosyl)acetamidine + L-Glutamate + 2 H+ + Phosphate  (cytosol)
   Genes: WP_057802254.1 and WP_057802255.1 and WP_057802257.1

8. Phosphoribosylaminoimidazole synthetase, EC 6.3.3.1
   ATP + 2-(Formamido)-N1-(5-phospho-D-ribosyl)acetamidine → ADP + 5-amino-1-(5-phospho-D-ribosyl)imidazole + H+ + Phosphate  (cytosol)
   Genes: WP_057802250.1